Serotonin biosynthesis in Amphilophus citrinellus

Class: Aromatic compound metabolism. Proteins placed by automatic annotation (unreviewed entries).

Sub-pathway: serotonin from L-tryptophan
Step 1 of 2: tryptophan 5-monooxygenase (EC 1.14.16.4). Genes: ENSACIG00000011391.1 (A0A3Q0RVA1), ENSACIG00000015794.1 (A0A3Q0SB60)
  (6R)-L-erythro-5,6,7,8-tetrahydrobiopterin + L-tryptophan + O2 = 5-hydroxy-L-tryptophan + (4aS,6R)-4a-hydroxy-L-erythro-5,6,7,8-tetrahydrobiopterin [RHEA:16709]
